MapMan bin: Nutrient uptake > metal homeostasis > iron > iron storage > iron transporter (PIC)
Species: Brassica rapa
Database: MapMan bin assignment (PLAZA 5.0)
Identifier: 25.4.2.4.2
Parent bin: Nutrient uptake > metal homeostasis > iron > iron storage

Genes assigned to this bin (2):
- BraA07t28325Z
- BraA09t36712Z
